Pathway: beta-Alanine metabolism - Shewanella xiamenensis
KEGG pathway sxm00410
Organism: Shewanella xiamenensis (Prokaryotes > Bacteria > other Gammaproteobacteria > Shewanella)
Projected from a reference pathway through KEGG orthologs, so not all of it need apply to this organism.
Class: Metabolism > Metabolism of other amino acids

Reactions
  Propenoyl-CoA <=> 3-Hydroxypropionyl-CoA. 3-Hydroxypropionyl-CoA <=> Propenoyl-CoA + H2O (R03045, EC 4.2.1.17). Catalysed by 3-hydroxyacyl-CoA dehydrogenase / enoyl-CoA hydratase / 3-hydroxybutyryl-CoA epimerase: fadJ (MKD32_07385); 3-hydroxyacyl-CoA dehydrogenase / enoyl-CoA hydratase / 3-hydroxybutyryl-CoA epimerase / enoyl-CoA isomerase: fadB (MKD32_00070).
  3-Oxopropanoate => Acetyl-CoA. 3-Oxopropanoate + CoA + NAD+ <=> Acetyl-CoA + CO2 + NADH + H+ (R00705, EC 1.2.1.18, 1.2.1.27). Catalysed by malonate-semialdehyde dehydrogenase (acetylating) / methylmalonate-semialdehyde dehydrogenase: MKD32_05355, MKD32_13495.
  3-Oxopropanoate => Acetyl-CoA. 3-Oxopropanoate + CoA + NADP+ <=> Acetyl-CoA + CO2 + NADPH + H+ (R00706, EC 1.2.1.18). Catalysed by malonate-semialdehyde dehydrogenase (acetylating) / methylmalonate-semialdehyde dehydrogenase: MKD32_05355, MKD32_13495.
  3-Oxopropanoate <=> beta-Alanine. L-Alanine + 3-Oxopropanoate <=> Pyruvate + beta-Alanine (R00907, EC 2.6.1.18). Catalysed by beta-alanine--pyruvate transaminase: MKD32_05360.
  beta-Alanine <=> 3-Oxopropanoate. beta-Alanine + 2-Oxoglutarate <=> 3-Oxopropanoate + L-Glutamate (R00908, EC 2.6.1.19). Catalysed by 4-aminobutyrate aminotransferase / (S)-3-amino-2-methylpropionate transaminase / 5-aminovalerate transaminase: gabT (MKD32_15150).
  beta-Alanine => Pantothenate. ATP + (R)-Pantoate + beta-Alanine <=> AMP + Diphosphate + Pantothenate (R02473, EC 6.3.2.1). Catalysed by pantoate--beta-alanine ligase: panC (MKD32_17010).
